EMBL GEMs Runella limosa DSM 17973: genome-scale metabolic model of Runella limosa DSM 17973
Built automatically with CarveMe from the RefSeq genome (Machado et al. 2018, PMID 30192979).

The model has 1715 reactions, 1243 metabolites and 758 genes. Metabolites by compartment: cytosol 873, periplasm 199, extracellular space 171.
The model file names no subsystems; reactions are grouped by the subsystem or pathway that their identifiers have in BiGG, VMH, KEGG or MetaCyc, so a group may be only a fragment of its pathway.

Subsystems (reactions, genes):
- Exchange and demand reactions: 172, 0
- Glycerophospholipid metabolism: 122, 17
- Cofactor and Prosthetic Group Biosynthesis: 112, 96
- Cell Envelope Biosynthesis: 110, 42
- Transport, Inner Membrane: 107, 36
- Alternate Carbon Metabolism: 103, 86
- Nucleotide Salvage Pathway: 92, 46
- Transport, Outer Membrane Porin: 80, 5
- Lipopolysaccharide Biosynthesis / Recycling: 73, 29
- Transport: 56, 32
- Membrane Lipid Metabolism: 51, 29
- Transport, extracellular: 35, 21
- Inorganic Ion Transport and Metabolism: 30, 19
- Murein Recycling: 25, 14
- Arginine and proline metabolism: 25, 21
- Purine and Pyrimidine Biosynthesis: 23, 22
- Glycolysis / Gluconeogenesis: 22, 25
- Transport, Outer Membrane: 20, 5
- Tyrosine, Tryptophan, and Phenylalanine Metabolism: 20, 25
- Methionine Metabolism: 19, 19
- Valine, leucine, and isoleucine metabolism: 17, 16
- Lysine metabolism: 16, 9
- Reactions with no subsystem: 16, 13
- Folate Metabolism: 15, 12
- Aromatic Compounds Degradation, B Ketoadipate pathway: 12, 7
- Threonine and Lysine Metabolism: 12, 17
- Oxidative Phosphorylation: 12, 23
- Pentose phosphate pathway: 12, 14
- Cysteine Metabolism: 11, 16
- Carbohydrates and related molecules: 11, 7
- Citric Acid Cycle: 10, 14
- Histidine metabolism: 10, 14
- Amino acids and related molecules: 10, 6
- Glycine and Serine Metabolism: 9, 12
- Murein Biosynthesis: 9, 5
- Alanine and Aspartate Metabolism: 8, 11
- Lipids: 7, 7
- Nitrogen metabolism: 7, 8
- Sulfur metabolism: 7, 5
- Phosphate and sulfur: 7, 1
- Anaplerotic Reactions: 7, 9
- NAD Metabolism: 7, 4
- 4 hydroxyphenylacetate catabolism: 6, 2
- Tyrosine metabolism: 6, 5
- Amino Acid Metabolism: 6, 6
- Glutamate metabolism: 6, 8
- Nucleotides and nucleic acids: 5, 6
- Pyruvate metabolism: 5, 5
- Methylglyoxal Metabolism: 5, 5
- Aromatic Compound degradation: 5, 2
- Pyrimidine metabolism: 5, 4
- Central Metabolism: 5, 10
- Lysine biosynthesis: 4, 3
- Nucleotide Metabolism: 4, 4
- Starch and sucrose metabolism: 4, 5
- Other Amino Acid Metabolism: 4, 4
- Valine, leucine and isoleucine degradation: 4, 3
- Xylan Metabolism: 4, 3
- Fatty Acid Degradation: 3, 4
- Riboflavin metabolism: 3, 3
- Vitamins and Cofactor Biosynthesis: 3, 3
- Butanoate metabolism: 3, 4
- TCA cycle: 3, 5
- Purine metabolism: 3, 2
- Terpenoid backbone biosynthesis: 3, 1
- Fatty acid activation: 3, 2
- Energy Metabolism: 3, 2
- Membrane bioenergetics: 3, 3
- Putative Transporters: 3, 1
- Glyoxylate and dicarboxylate metabolism: 3, 4
- Glycine, serine, alanine, and threonine metabolism: 3, 2
- Coenzymes and prosthetic groups: 3, 3
- Propanoate metabolism: 2, 3
- Nucleotides: 2, 3
- Glycerolipid metabolism: 2, 3
- Redox Metabolism: 2, 2
- Alternate Carbon and Nitrogen source, Amines and Polyamines Metabolism: 2, 1
- Folate biosynthesis: 2, 3
- Glycolysis: 2, 2
- Glucan Metabolism: 2, 2
- Glutathione metabolism: 2, 2
- Fatty acid synthesis: 2, 2
- Biomass and maintenance functions: 2, 4
- Gluconeogenesis: 2, 2
- Fatty Acid Metabolism: 2, 1
- Respiration: 2, 2
- Pentose and glucuronate interconversions: 2, 1
- Fructose and mannose metabolism: 2, 4
- Ubiquinone and other terpenoid-quinone biosynthesis: 1, 1
- Benzoate degradation: 1, 1
- Urea cycle and metabolism of amino groups: 1, 1
- IMP Biosynthesis: 1, 2
- Stickland Reaction: 1, 1
- Starch metabolism: 1, 1
- Phenylalanine, tyrosine and tryptophan biosynthesis: 1, 2
- Transport, ABC system: 1, 0
- UTP/CTP de novo Synthesis: 1, 1
- Tetrahydrobiopterin: 1, 1
- Methane metabolism: 1, 2
- Photosynthesis: 1, 0
- Glycine, serine and threonine metabolism: 1, 0
- One carbon pool by folate: 1, 2
- Membrane Metabolism: 1, 0
- Glyoxylate Metabolism: 1, 1
- Glycogen Metabolism: 1, 1
- ICIT transport: 1, 1
- Fatty acid elongation: 1, 2
- Respiratory chain: 1, 1
- Laminarine Metabolism: 1, 1
- Other: 1, 0
- Arabinogalactan biosynthesis: 1, 1
- Aromatic Acid Breakdown: 1, 1
- Homogentisate Pathway: 1, 1
- Calvin cycle/Pentose phosphate pathway: 1, 0
- Vitamin B6 metabolism: 1, 1
- Pyridoxine Metabolism: 1, 1
- Alternate Carbon source: 1, 0
- Secondary transporters: 1, 1
- Cofactor Metabolism: 1, 1
- Glycogen and sucrose metabolism: 1, 1
- Cofactor and Prosthetic Group Metabolism: 1, 4
- Tryptophan metabolism: 1, 1

Biomass reaction Biomass reaction: 0.000215957 10-Formyltetrahydrofolate + 0.497466 L-Alanine + 0.000215957 S-Adenosyl-L-methionine + 0.286451 L-Arginine + 0.233442 L-Asparagine + 0.233442 L-Aspartate + 52.4155 ATP + 0.00504062 Calcium + 0.00504062 Chloride + 0.000557809 Coenzyme A + 9.68419e-05 Co2+ + 0.129292 CTP + 0.000686609 Cu2+ + 0.0886878 L-Cysteine + 0.0253397 DATP + 0.0261638 DCTP + 0.0261638 DGTP + 0.0253397 DTTP + 0.000215957 Flavin adenine dinucleotide oxidized + 0.00650293 Fe2+ + 0.00756142 Fe3+ + 0.254849 L-Glutamine + 0.254849 L-Glutamate + 0.59329 Glycine + 0.208303 GTP + 47.0666 H2O + 0.0917461 L-Histidine + 0.281354 L-Isoleucine + 0.189029 Potassium + 0.436303 L-Leucine + 0.332324 L-Lysine + 0.148832 L-Methionine + 0.00840103 Magnesium + 0.000215957 5,10-Methylenetetrahydrofolate + 0.000669178 Mn2+ + 9.68419e-05 Menaquinol 8 + 0.00177318 Nicotinamide adenine dinucleotide + 0.000432883 Nicotinamide adenine dinucleotide phosphate + 0.179414 L-Phenylalanine + 0.214074 L-Proline + 0.000215957 Pyridoxal 5'-phosphate + 0.000215957 Riboflavin + 0.208977 L-Serine + 0.004201 Sulfate + 0.000215957 5,6,7,8-Tetrahydrofolate + 0.000215957 Thiamine diphosphate + 0.245675 L-Threonine + 0.0550478 L-Tryptophan + 0.133541 L-Tyrosine + 0.0968419 Undecaprenyl-diphospho-N-acetylmuramoyl-(N-acetylglucosamine)-L-ala-D-glu-meso-2,6-diaminopimeloyl-D-ala-D-ala + 0.139553 UTP + 0.409798 L-Valine + 0.000330231 Zinc => 52.2462 ADP + 52.2462 H+ + 52.242 Phosphate + 0.749462 Diphosphate